A KEGG organism pathway
Organism: Crassaminicella indica (Prokaryotes > Bacteria > Clostridia > Crassaminicella)
Projected from a reference pathway through KEGG orthologs, so not all of it need apply to this organism.

Reaction sequence 1
1. L-Aspartate => 4-Phospho-L-aspartate. ATP + L-Aspartate <=> ADP + 4-Phospho-L-aspartate (R00480, EC 2.7.2.4). Catalysed by aspartate kinase: KVH43_05845, dapG (KVH43_12185).
2. 4-Phospho-L-aspartate => L-Aspartate 4-semialdehyde. L-Aspartate 4-semialdehyde + Orthophosphate + NADP+ <=> 4-Phospho-L-aspartate + NADPH + H+ (R02291, EC 1.2.1.11). Catalysed by aspartate-semialdehyde dehydrogenase: KVH43_09335.
3. L-Aspartate 4-semialdehyde <=> L-Homoserine. L-Homoserine + NAD+ <=> L-Aspartate 4-semialdehyde + NADH + H+ (R01773, EC 1.1.1.3). Catalysed by homoserine dehydrogenase: KVH43_09845. Alternatively: L-Homoserine + NADP+ <=> L-Aspartate 4-semialdehyde + NADPH + H+ (R01775, EC 1.1.1.3). Catalysed by homoserine dehydrogenase: KVH43_09845.
4. L-Homoserine => O-Phospho-L-homoserine. ATP + L-Homoserine <=> ADP + O-Phospho-L-homoserine (R01771, EC 2.7.1.39). Catalysed by homoserine kinase: thrB (KVH43_06210).
5. O-Phospho-L-homoserine => L-Threonine. O-Phospho-L-homoserine + H2O <=> L-Threonine + Orthophosphate (R01466, EC 4.2.3.1). Catalysed by threonine synthase: thrC (KVH43_01355).

Reaction sequence 2 (genes listed for only part of it)
1. 3-Phospho-D-glycerate <=> 3-Phosphonooxypyruvate. 3-Phospho-D-glycerate + NAD+ <=> 3-Phosphonooxypyruvate + NADH + H+ (R01513, EC 1.1.1.95). Catalysed by D-3-phosphoglycerate dehydrogenase / 2-oxoglutarate reductase: serA (KVH43_05160).
2. 3-Phosphonooxypyruvate <=> O-Phospho-L-serine. Reaction R04173. No gene is listed for this step.
3. O-Phospho-L-serine => L-Serine. O-Phospho-L-serine + H2O <=> L-Serine + Orthophosphate (R00582, EC 3.1.3.3). Catalysed by phosphoserine phosphatase: KVH43_11965.

Further reactions
  Glycine <=> L-Serine. 5,10-Methylenetetrahydrofolate + Glycine + H2O <=> Tetrahydrofolate + L-Serine (R00945, EC 2.1.2.1). Catalysed by glycine hydroxymethyltransferase: KVH43_11390.
  L-Serine => Pyruvate. L-Serine <=> Pyruvate + Ammonia (R00220, EC 4.3.1.17). Catalysed by L-serine dehydratase: sdaAB (KVH43_11195), sdaAA (KVH43_11200).
  Glycine + Lipoylprotein <=> [Protein]-S8-aminomethyldihydrolipoyllysine + CO2 (R03425, EC 1.4.4.2). Catalysed by glycine cleavage system P protein (glycine dehydrogenase) subunit 1: gcvPA (KVH43_09855); glycine cleavage system P protein (glycine dehydrogenase) subunit 2: gcvPB (KVH43_09860).
  Glycine <=> L-2-Amino-3-oxobutanoic acid. Acetyl-CoA + Glycine <=> CoA + L-2-Amino-3-oxobutanoic acid (R00371, EC 2.3.1.29). Catalysed by glycine C-acetyltransferase: KVH43_03570.
  L-Serine => Phosphatidylserine. CDP-diacylglycerol + L-Serine <=> CMP + Phosphatidylserine (R01800, EC 2.7.8.8). Catalysed by CDP-diacylglycerol---serine O-phosphatidyltransferase: pssA (KVH43_09500).
  D-Glycerate <=> Hydroxypyruvate. D-Glycerate + NAD+ <=> Hydroxypyruvate + NADH + H+ (R01388, EC 1.1.1.29). Catalysed by glycerate dehydrogenase: KVH43_02325.
  D-Glycerate => 2-Phospho-D-glycerate. D-Glycerate + ATP <=> 2-Phospho-D-glycerate + ADP (R08572, EC 2.7.1.165). Catalysed by glycerate 2-kinase: KVH43_06920.
  2-Phospho-D-glycerate <=> 3-Phospho-D-glycerate (R01518, EC 5.4.2.12). Catalysed by 2,3-bisphosphoglycerate-independent phosphoglycerate mutase: gpmI (KVH43_02055); 2,3-bisphosphoglycerate-independent phosphoglycerate mutase: KVH43_02555.

This pathway is Glycine, serine and threonine metabolism - Crassaminicella indica.
KEGG pathway cras00260
Class: Metabolism > Amino acid metabolism

Serine is derived from 3-phospho-D-glycerate, an intermediate of glycolysis, and glycine is derived from serine. Threonine is an essential amino acid, which animals cannot synthesize. In bacteria and plants, threonine is derived from aspartate.

Modules complete in this genome
  Threonine biosynthesis, aspartate => homoserine => threonine (M00018)
